EP300: predicted functional interactions
Reactome functional interaction network. Organism: Homo sapiens.

EP300 has a predicted functional interaction (classifier score) with ACTA2 (0.88), ATXN7 (0.90), BRD4 (0.94), BRMS1 (0.90), CBX3 (0.89), CDC73 (0.90), CDK12 (0.89), CDK2 (0.90), CHD3 (0.94), CHD4 (0.97), CTR9 (0.90), CXXC1 (0.92), DDB1 (0.91), E2F4 (0.91), EGFR (0.89), ELP3 (0.89), ESR2 (0.91), FOXP3 (0.91), GATA4 (0.94), GTF2B (0.92), HAT1 (0.89), HBP1 (0.94), HERC1 (0.90), HMGB2 (0.89), HMGN1 (0.89), HSF2 (0.91), ING1 (0.89), ING4 (0.89), ING5 (0.89), IWS1 (0.89), KDM1A (0.89), KDM2A (0.93), KDM3A (0.91), MEF2A (0.88), MN1 (0.91), NAP1L1 (0.92), NFATC1 (0.91), NR1H4 (0.93), PELP1 (0.89), PIAS1 (0.91), PIK3R1 (0.92), PITX2 (0.91), PRDM2 (0.89), PRKDC (0.89), PSME3 (0.91), RBL1 (0.91), REL (0.90), RIF1 (0.88), RPS6KA5 (0.90), RSF1 (0.92), RTF1 (0.89), RUNX2 (0.95), SAFB (0.89), SATB1 (0.89), SLK (0.91), SMAD7 (0.92), STAT2 (0.92), STAT6 (0.92), SUDS3 (0.89), SUPT4H1 (0.89), SUPT6H (0.92), TAL1 (0.90), TCF20 (0.90), THRA (0.89), TLX1 (0.89), TP53BP1 (0.92), TRIM28 (0.88), XPA (0.89), ZBTB7B (0.91).